Organism: Pigmentiphaga humi. Proteins placed by automatic annotation (unreviewed entries).

Member: ribonucleoside-diphosphate reductase (EC 1.17.4.1). Genes: nrdB (PIGHUM_01562, A0A3P4AZK6), nrdA (PIGHUM_01561, A0A3P4B1H8)
  a 2'-deoxyribonucleoside 5'-diphosphate + [thioredoxin]-disulfide + H2O = a ribonucleoside 5'-diphosphate + [thioredoxin]-dithiol [RHEA:23252]

Pathway: DNA replication (genetic information processing) in Pigmentiphaga humi.
